Cyanoamino acid metabolism - Flavobacterium psychrophilum CSF259-93
KEGG pathway fpc00460
Organism: Flavobacterium psychrophilum CSF259-93 (Prokaryotes > Bacteria > Bacteroidota > Flavobacterium)
The steps and any description are KEGG's general ones. This genome's genes are matched to them by orthology.
Class: Metabolism > Metabolism of other amino acids

[Reactions]
L-Asparagine => L-Aspartate. L-Asparagine + H2O <=> L-Aspartate + Ammonia (R00485, EC 3.5.1.1). Catalysed by L-asparaginase: FPSM_02412; L-asparaginase / beta-aspartyl-peptidase: FPSM_02024.
3-Cyano-L-alanine => gamma-Glutamyl-beta-cyanoalanine. 3-Cyano-L-alanine + L-Glutamate <=> gamma-Glutamyl-beta-cyanoalanine + H2O (R03970, EC 2.3.2.2). Catalysed by gamma-glutamyltranspeptidase / glutathione hydrolase: FPSM_01084.
3-Aminopropiononitrile => gamma-Glutamyl-beta-aminopropiononitrile. 3-Aminopropiononitrile + L-Glutamate <=> gamma-Glutamyl-beta-aminopropiononitrile + H2O (R03971, EC 2.3.2.2). Catalysed by gamma-glutamyltranspeptidase / glutathione hydrolase: FPSM_01084.
Glycine <=> L-Serine. 5,10-Methylenetetrahydrofolate + Glycine + H2O <=> Tetrahydrofolate + L-Serine (R00945, EC 2.1.2.1). Catalysed by glycine hydroxymethyltransferase: FPSM_01641.

[Compounds on the reference map, across all species]
Ammonia; Glycine; L-Aspartate; L-Serine; L-Phenylalanine; L-Tyrosine; L-Cysteine; L-Asparagine; L-Valine; Glutamate; L-Isoleucine; Formamide; Mandelonitrile; Prunasin; Hydrogen cyanide; Alanine; Linamarin; 3-Cyano-L-alanine; Acetone cyanohydrin; N-Hydroxy-L-tyrosine; (E)-2-Methylpropanal oxime; (S)-4-Hydroxymandelonitrile; (E)-4-Hydroxyphenylacetaldoxime; Dhurrin; 3-Aminopropiononitrile; gamma-Glutamyl-beta-cyanoalanine; alpha-Aminopropiononitrile; gamma-Amino-gamma-cyanobutanoate; gamma-Glutamyl-beta-aminopropiononitrile; Amygdalin; Lotaustralin; N,N-Dihydroxy-L-tyrosine; Phenylacetonitrile; (Z)-Phenylacetaldehyde oxime; (2R)-2-Hydroxy-2-methylbutanenitrile; (E)-2-Methylbutanal oxime; N-Hydroxy-L-phenylalanine; (E)-Phenylacetaldoxime; N,N-Dihydroxy-L-phenylalanine; N-Hydroxy-L-isoleucine; N,N-Dihydroxy-L-isoleucine; (Z)-2-Methylbutanal oxime; N-Hydroxy-L-valine; N,N-Dihydroxy-L-valine; (Z)-2-Methylpropanal oxime

[Related pathways]
Alanine, aspartate and glutamate metabolism; Glycine, serine and threonine metabolism; Cysteine and methionine metabolism; Valine, leucine and isoleucine biosynthesis; Tyrosine metabolism; Phenylalanine metabolism; beta-Alanine metabolism; Selenocompound metabolism; D-Amino acid metabolism; Glutathione metabolism; Nitrogen metabolism
